Pathway: Viral life cycle - HIV-1 - Streptomyces galilaeus
KEGG pathway sgal03250
Organism: Streptomyces galilaeus (Prokaryotes > Bacteria > Actinomycetota > Streptomyces)
Genes are placed on KEGG's reference pathway by orthology. The organism may not use every step.
Class: Genetic Information Processing > Information processing in viruses

Genes:
CP966_18370: peptidylprolyl isomerase [K03767; EC 5.2.1.8]
